A KEGG organism pathway
Organism: Mucilaginibacter sp. cycad4 (Prokaryotes > Bacteria > Bacteroidota > Mucilaginibacter)
Projected from a reference pathway through KEGG orthologs, so not all of it need apply to this organism.

Reactions:
  1,3,4,6-Tetrachloro-1,4-cyclohexadiene => 2,4,5-Trichloro-2,5-cyclohexadiene-1-ol. 1,3,4,6-Tetrachloro-1,4-cyclohexadiene + H2O <=> 2,4,5-Trichloro-2,5-cyclohexadiene-1-ol + Hydrochloric acid (R05369, EC 3.8.1.5). Catalysed by haloalkane dehalogenase: SNE26_17410.
  2,4,5-Trichloro-2,5-cyclohexadiene-1-ol => 2,5-Dichloro-2,5-cyclohexadiene-1,4-diol. 2,4,5-Trichloro-2,5-cyclohexadiene-1-ol + H2O <=> 2,5-Dichloro-2,5-cyclohexadiene-1,4-diol + Hydrochloric acid (R05370, EC 3.8.1.5). Catalysed by haloalkane dehalogenase: SNE26_17410.
  2,5-Dichloro-carboxymethylenebut-2-en-4-olide => 2,5-Dichloro-4-oxohex-2-enedioate. 2,5-Dichloro-carboxymethylenebut-2-en-4-olide + H2O <=> 2,5-Dichloro-4-oxohex-2-enedioate (R06835, EC 3.1.1.45). Catalysed by carboxymethylenebutenolidase: SNE26_17330, SNE26_25070.
  cis-2-Chloro-4-carboxymethylenebut-2-en-1,4-olide => 2-Chloromaleylacetate. cis-2-Chloro-4-carboxymethylenebut-2-en-1,4-olide + H2O <=> 2-Chloromaleylacetate (R05511, EC 3.1.1.45). Catalysed by carboxymethylenebutenolidase: SNE26_17330, SNE26_25070.
  trans-4-Carboxymethylenebut-2-en-4-olide => 2-Maleylacetate. trans-4-Carboxymethylenebut-2-en-4-olide + H2O <=> 2-Maleylacetate (R06838, EC 3.1.1.45). Catalysed by carboxymethylenebutenolidase: SNE26_17330, SNE26_25070.
  cis-4-Carboxymethylenebut-2-en-4-olide => 2-Maleylacetate. cis-4-Carboxymethylenebut-2-en-4-olide + H2O <=> 2-Maleylacetate (R03893, EC 3.1.1.45). Catalysed by carboxymethylenebutenolidase: SNE26_17330, SNE26_25070.
  Protoanemonin => cis-Acetylacrylate. Protoanemonin + H2O <=> cis-Acetylacrylate (R05510, EC 3.1.1.45). Catalysed by carboxymethylenebutenolidase: SNE26_17330, SNE26_25070.
  4-Chlorocatechol => 5-Chloro-2-hydroxymuconic semialdehyde. 4-Chlorocatechol + Oxygen <=> 5-Chloro-2-hydroxymuconic semialdehyde (R05406, EC 1.13.11.2). Catalysed by catechol 2,3-dioxygenase: SNE26_00760.
  beta-1,2,3,4,5,6-Hexachlorocyclohexane => beta-2,3,4,5,6-Pentachlorocyclohexanol. beta-1,2,3,4,5,6-Hexachlorocyclohexane + H2O <=> beta-2,3,4,5,6-Pentachlorocyclohexanol + Hydrochloric acid (R07669, EC 3.8.1.5). Catalysed by haloalkane dehalogenase: SNE26_17410.
  beta-2,3,4,5,6-Pentachlorocyclohexanol => beta-2,3,5,6-Tetrachloro-1,4-cyclohexanediol. beta-2,3,4,5,6-Pentachlorocyclohexanol + H2O <=> beta-2,3,5,6-Tetrachloro-1,4-cyclohexanediol + Hydrochloric acid (R07670, EC 3.8.1.5). Catalysed by haloalkane dehalogenase: SNE26_17410.
  2,3,5-Trichlorodienelactone => 2,3,5-Trichloromaleylacetate. 2,3,5-Trichlorodienelactone + H2O <=> 2,3,5-Trichloromaleylacetate (R09136, EC 3.1.1.45). Catalysed by carboxymethylenebutenolidase: SNE26_17330, SNE26_25070.

Other genes on the map:
  SNE26_22925

Name of this pathway: Chlorocyclohexane and chlorobenzene degradation - Mucilaginibacter sp. cycad4
KEGG pathway muy00361
Class: Metabolism > Xenobiotics biodegradation and metabolism
